# Protein homeostasis > proteolysis > metallopeptidase activities > aminopeptidase activities

Organism: Zea mays
Source: MapMan bin assignment (MapMan store resource 537)

Protein homeostasis > proteolysis > metallopeptidase activities > aminopeptidase activities > M17-class leucyl aminopeptidase (LAP) (6):
- Zm00001d030419
- LOC103644945 (leucine aminopeptidase 2, chloroplastic-like)
- LOC103627183 (leucine aminopeptidase 2, chloroplastic)
- LOC100381923 (uncharacterized LOC100381923)
- LOC103628156 (uncharacterized LOC103628156)
- LOC103645117 (leucine aminopeptidase 2, chloroplastic)

Protein homeostasis > proteolysis > metallopeptidase activities > aminopeptidase activities > M18-class aspartyl aminopeptidase (DAP) (2):
- LOC103650695 (probable aspartyl aminopeptidase)
- LOC100304311 (Zn-dependent exopeptidase superfamily protein)

Protein homeostasis > proteolysis > metallopeptidase activities > aminopeptidase activities > M20-class IAA-amino acid hydrolase (9):
LOC100282144, LOC100285766, LOC100304432, LOC100274316, LOC100383476, LOC100284479, LOC100274355, LOC100272708, LOC100191730

Protein homeostasis > proteolysis > metallopeptidase activities > aminopeptidase activities > M1-class aminopeptidase activities (5):
- LOC100280242 (uncharacterized LOC100280242)
- LOC100382637 (M1 family metallopeptidase)
- LOC103643317 (aminopeptidase M1-B)
- LOC103627107 (aminopeptidase M1-A)
- LOC103634048 (aminopeptidase M1-C)

Protein homeostasis > proteolysis > metallopeptidase activities > aminopeptidase activities > M24-class aminopeptidase activities (8):
LOC100191629, LOC100216916, LOC100272473, LOC100273786, LOC100274215, LOC100283250, LOC100381889, Zm00001d032499

Identifier: 19.4.5.6
Parent bin: Protein homeostasis > proteolysis > metallopeptidase activities
Child terms with annotated genes: Protein homeostasis > proteolysis > metallopeptidase activities > aminopeptidase activities > M17-class leucyl aminopeptidase (LAP) (6); Protein homeostasis > proteolysis > metallopeptidase activities > aminopeptidase activities > M18-class aspartyl aminopeptidase (DAP) (2); Protein homeostasis > proteolysis > metallopeptidase activities > aminopeptidase activities > M20-class IAA-amino acid hydrolase (9); Protein homeostasis > proteolysis > metallopeptidase activities > aminopeptidase activities > M1-class aminopeptidase activities (5); Protein homeostasis > proteolysis > metallopeptidase activities > aminopeptidase activities > M24-class aminopeptidase activities (8)
